Organism: Asparagus officinalis
Source: MapMan bin assignment (PLAZA 5.0)

Genes assigned to this bin (1):
- evm.TU.AsparagusV1_05.1873.V1.1

MapMan bin: Photosynthesis > photophosphorylation > photosystem I > PS-I complex > component PsaH
Identifier: 1.1.4.2.8
Parent bin: Photosynthesis > photophosphorylation > photosystem I > PS-I complex
